# Ubiquinone and other terpenoid-quinone biosynthesis - Petroclostridium sp. X23
KEGG pathway petr00130
Organism: Petroclostridium sp. X23 (Prokaryotes > Bacteria > Clostridia > Petroclostridium)
Derived from the reference map by orthology, which does not show that the pathway is active here.
Class: Metabolism > Metabolism of cofactors and vitamins

[Reactions]
4-Hydroxybenzoate + all-trans-Polyprenyl diphosphate => 4-Hydroxy-3-polyprenylbenzoate. all-trans-Polyprenyl diphosphate + 4-Hydroxybenzoate <=> 4-Hydroxy-3-polyprenylbenzoate + Diphosphate (R05000, EC 2.5.1.39). Catalysed by 4-hydroxybenzoate polyprenyltransferase: QKW49_13690.
4-Hydroxy-3-polyprenylbenzoate => 2-Polyprenylphenol. 2-Polyprenylphenol + CO2 <=> 4-Hydroxy-3-polyprenylbenzoate (R04985, EC 4.1.1.98). Catalysed by 4-hydroxy-3-polyprenylbenzoate decarboxylase: QKW49_13695; flavin prenyltransferase: QKW49_00490, QKW49_13685.
